Pathway: Virion - Hepatitis viruses - Phaeoacremonium minimum
KEGG pathway tmn03272
Organism: Phaeoacremonium minimum (Eukaryotes > Fungi > Ascomycetes > Sordariomycetes)
Projected from a reference pathway through KEGG orthologs, so not all of it need apply to this organism.
Class: Genetic Information Processing > Information processing in viruses

## Genes
  UCRPA7_8467: putative ph-response regulator protein pala rim20 protein [K12200]
  UCRPA7_8744: putative snf7 family protein [K12197]
  UCRPA7_449: putative vacuolar-sorting protein snf7 protein [K12194]
  UCRPA7_574: putative snf7 family protein [K15053]
  UCRPA7_3245: putative vacuolar sorting atpase protein [K12196]
